A KEGG organism pathway
Organism: Leptotrichia mesophila (Prokaryotes > Bacteria > Fusobacteriota > Leptotrichia)
Projected from a reference pathway through KEGG orthologs, so not all of it need apply to this organism.
Only part of this genome's gene assignments is listed here.

Reactions:
- Selenate => Adenylyl selenate. ATP + Selenate <=> Diphosphate + Adenylyl selenate (R04929, EC 2.7.7.4). Catalysed by sulfate adenylyltransferase subunit 2: cysD (AB8B23_02160).
- L-Selenocystathionine => Selenohomocysteine. L-Selenocystathionine + H2O <=> Selenohomocysteine + Ammonia + Pyruvate (R04941, EC 4.4.1.13). Catalysed by cysteine-S-conjugate beta-lyase: AB8B23_03640.
- Selenohomocysteine => L-Selenomethionine. Selenohomocysteine + 5-Methyltetrahydropteroyltri-L-glutamate <=> L-Selenomethionine + Tetrahydropteroyltri-L-glutamate (R09365, EC 2.1.1.13). Catalysed by 5-methyltetrahydrofolate--homocysteine methyltransferase: metH (AB8B23_07230).
- L-Selenomethionine => Selenomethionyl-tRNA(Met). ATP + L-Selenomethionine + tRNA(Met) <=> AMP + Diphosphate + Selenomethionyl-tRNA(Met) (R04773, EC 6.1.1.10). Catalysed by methionyl-tRNA synthetase: metG (AB8B23_09015).
- Selenite => Hydrogen selenide. Hydrogen selenide + 3 NADP+ + 3 H2O <=> Selenite + 3 NADPH + 5 H+ (R03596, EC 1.8.1.9). Catalysed by thioredoxin reductase (NADPH): trxB (AB8B23_10295).
- Methylselenic acid => Methaneselenol. 2 NADPH + 2 H+ + Methylselenic acid <=> 2 NADP+ + 2 H2O + Methaneselenol (R09372, EC 1.8.1.9). Catalysed by thioredoxin reductase (NADPH): trxB.

Name of this pathway: Selenocompound metabolism - Leptotrichia mesophila
KEGG pathway lmes00450
Class: Metabolism > Metabolism of other amino acids
